Pathway: Cyanoamino acid metabolism - Methylobacterium phyllosphaerae
KEGG pathway mphy00460
Organism: Methylobacterium phyllosphaerae (Prokaryotes > Bacteria > Alphaproteobacteria > Methylobacterium)
Projected from a reference pathway through KEGG orthologs, so not all of it need apply to this organism.
Class: Metabolism > Metabolism of other amino acids

Reactions:
* Formamide => Ammonia. Formamide + H2O <=> Formate + Ammonia (R00524, EC 3.5.1.49). Catalysed by formamidase: MCBMB27_04805.
* alpha-Aminopropiononitrile => Alanine. alpha-Aminopropiononitrile + 2 H2O <=> Alanine + Ammonia (R03542, EC 3.5.5.1). Catalysed by nitrilase: MCBMB27_02684.
* gamma-Amino-gamma-cyanobutanoate => Glutamate. gamma-Amino-gamma-cyanobutanoate + 2 H2O <=> Glutamate + Ammonia (R01887, EC 3.5.5.1). Catalysed by nitrilase: MCBMB27_02684.
* L-Asparagine => L-Aspartate. L-Asparagine + H2O <=> L-Aspartate + Ammonia (R00485, EC 3.5.1.1). Catalysed by L-asparaginase: MCBMB27_03551.
* 3-Cyano-L-alanine => gamma-Glutamyl-beta-cyanoalanine. 3-Cyano-L-alanine + L-Glutamate <=> gamma-Glutamyl-beta-cyanoalanine + H2O (R03970, EC 2.3.2.2). Catalysed by gamma-glutamyltranspeptidase / glutathione hydrolase: MCBMB27_01165, MCBMB27_04520, MCBMB27_05102.
* 3-Aminopropiononitrile => gamma-Glutamyl-beta-aminopropiononitrile. 3-Aminopropiononitrile + L-Glutamate <=> gamma-Glutamyl-beta-aminopropiononitrile + H2O (R03971, EC 2.3.2.2). Catalysed by gamma-glutamyltranspeptidase / glutathione hydrolase: MCBMB27_01165, MCBMB27_04520, MCBMB27_05102.
* Glycine <=> L-Serine. 5,10-Methylenetetrahydrofolate + Glycine + H2O <=> Tetrahydrofolate + L-Serine (R00945, EC 2.1.2.1). Catalysed by glycine hydroxymethyltransferase: MCBMB27_03437.
